Pyruvate fermentation to lactate in Cellulomonas shaoxiangyii

Class: Fermentation. Proteins placed by automatic annotation (unreviewed entries).

Sub-pathway: (S)-lactate from pyruvate
Step 1 of 1: L-lactate dehydrogenase (EC 1.1.1.27). Genes: ldh (E5225_10435, A0A4P7SL62)
  (S)-lactate + NAD(+) = pyruvate + NADH + H(+) [RHEA:23444]
